IMP biosynthesis via de novo pathway in Paramesorhizobium leguminum

Class: Purine metabolism. Proteins placed by automatic annotation (unreviewed entries).

Sub-pathway: IMP from 5-formamido-1-(5-phospho-D-ribosyl)imidazole-4-carboxamide
Step 1 of 1: IMP cyclohydrolase (EC 3.5.4.10); phosphoribosylaminoimidazolecarboxamide formyltransferase (EC 2.1.2.3). Genes: purH (C7477_10929, A0A318T134)
  IMP + H2O = 5-formamido-1-(5-phospho-D-ribosyl)imidazole-4-carboxamide [RHEA:18445]
  (6R)-10-formyltetrahydrofolate + 5-amino-1-(5-phospho-beta-D-ribosyl)imidazole-4-carboxamide = 5-formamido-1-(5-phospho-D-ribosyl)imidazole-4-carboxamide + (6S)-5,6,7,8-tetrahydrofolate [RHEA:22192]

Sub-pathway: N(1)-(5-phospho-D-ribosyl)glycinamide from 5-phospho-alpha-D-ribose 1-diphosphate
Step 1 of 2: amidophosphoribosyltransferase (EC 2.4.2.14). Genes: purF (C7477_107158, A0A318T3A5)
  5-phospho-beta-D-ribosylamine + L-glutamate + diphosphate = 5-phospho-alpha-D-ribose 1-diphosphate + L-glutamine + H2O [RHEA:14905]
Step 2 of 2: phosphoribosylamine--glycine ligase (EC 6.3.4.13). Genes: purD (C7477_101250, A0A318TM42)
  5-phospho-beta-D-ribosylamine + glycine + ATP = N(1)-(5-phospho-beta-D-ribosyl)glycinamide + ADP + phosphate + H(+) [RHEA:17453]

Sub-pathway: N(2)-formyl-N(1)-(5-phospho-D-ribosyl)glycinamide from N(1)-(5-phospho-D-ribosyl)glycinamide (10-formyl THF route)
Step 1 of 1: phosphoribosylglycinamide formyltransferase 1 (EC 2.1.2.2). Genes: purN (C7477_11576, A0A318SYP9)
  N(1)-(5-phospho-beta-D-ribosyl)glycinamide + (6R)-10-formyltetrahydrofolate = N(2)-formyl-N(1)-(5-phospho-beta-D-ribosyl)glycinamide + (6S)-5,6,7,8-tetrahydrofolate + H(+) [RHEA:15053]

Sub-pathway: 5-amino-1-(5-phospho-D-ribosyl)imidazole from N(2)-formyl-N(1)-(5-phospho-D-ribosyl)glycinamide
Step 1 of 2: phosphoribosylformylglycinamidine synthase (EC 6.3.5.3). Genes: purS (C7477_103246, A0A318T674), purL (C7477_103255, A0A318TEF0)
  N(2)-formyl-N(1)-(5-phospho-beta-D-ribosyl)glycinamide + L-glutamine + ATP + H2O = 2-formamido-N(1)-(5-O-phospho-beta-D-ribosyl)acetamidine + L-glutamate + ADP + phosphate + H(+) [RHEA:17129]
Step 1 of 2: phosphoribosylformylglycinamidine synthase (EC 6.3.5.3); glutaminase (EC 3.5.1.2). Genes: purQ (C7477_103249, A0A318TKD6)
  N(2)-formyl-N(1)-(5-phospho-beta-D-ribosyl)glycinamide + L-glutamine + ATP + H2O = 2-formamido-N(1)-(5-O-phospho-beta-D-ribosyl)acetamidine + L-glutamate + ADP + phosphate + H(+) [RHEA:17129]
  L-glutamine + H2O = L-glutamate + NH4(+) [RHEA:15889]
Step 2 of 2: phosphoribosylformylglycinamidine cyclo-ligase (EC 6.3.3.1). Genes: purM (C7477_11575, A0A318SZC4)
  2-formamido-N(1)-(5-O-phospho-beta-D-ribosyl)acetamidine + ATP = 5-amino-1-(5-phospho-beta-D-ribosyl)imidazole + ADP + phosphate + H(+) [RHEA:23032]

Sub-pathway: 5-amino-1-(5-phospho-D-ribosyl)imidazole-4-carboxylate from 5-amino-1-(5-phospho-D-ribosyl)imidazole (N5-CAIR route)
Step 1 of 2: 5-(carboxyamino)imidazole ribonucleotide synthase (EC 6.3.4.18). Genes: purK (C7477_10618, A0A318T201)
  5-amino-1-(5-phospho-beta-D-ribosyl)imidazole + hydrogencarbonate + ATP = 5-carboxyamino-1-(5-phospho-D-ribosyl)imidazole + ADP + phosphate + 2 H(+) [RHEA:19317]
Step 2 of 2: 5-(carboxyamino)imidazole ribonucleotide mutase (EC 5.4.99.18). Genes: purE (C7477_10619, A0A318T3I6)
  5-carboxyamino-1-(5-phospho-D-ribosyl)imidazole + H(+) = 5-amino-1-(5-phospho-D-ribosyl)imidazole-4-carboxylate [RHEA:13193]

Sub-pathway: 5-amino-1-(5-phospho-D-ribosyl)imidazole-4-carboxamide from 5-amino-1-(5-phospho-D-ribosyl)imidazole-4-carboxylate
Step 1 of 2: phosphoribosylaminoimidazolesuccinocarboxamide synthase (EC 6.3.2.6). Genes: purC (C7477_103245, A0A318TEE1)
  5-amino-1-(5-phospho-D-ribosyl)imidazole-4-carboxylate + L-aspartate + ATP = (2S)-2-[5-amino-1-(5-phospho-beta-D-ribosyl)imidazole-4-carboxamido]succinate + ADP + phosphate + 2 H(+) [RHEA:22628]
Step 2 of 2: adenylosuccinate lyase (EC 4.3.2.2). Genes: C7477_103240 (A0A318T8V2)
  N(6)-(1,2-dicarboxyethyl)-AMP = fumarate + AMP [RHEA:16853]
  (2S)-2-[5-amino-1-(5-phospho-beta-D-ribosyl)imidazole-4-carboxamido]succinate = 5-amino-1-(5-phospho-beta-D-ribosyl)imidazole-4-carboxamide + fumarate [RHEA:23920]

Sub-pathway: formate from 10-formyl-5,6,7,8-tetrahydrofolate
Step 1 of 1: formyltetrahydrofolate deformylase (EC 3.5.1.10). Genes: purU (C7477_106105, A0A318T3R6)
  (6R)-10-formyltetrahydrofolate + H2O = (6S)-5,6,7,8-tetrahydrofolate + formate + H(+) [RHEA:19833]
